Carbohydrate metabolism > starch metabolism > biosynthesis > starch synthase activities > starch synthase (SSIII)
Schrenkiella parvula, MapMan bin assignment (PLAZA 5.0)

Identifier: 3.2.2.4.3
Parent bin: Carbohydrate metabolism > starch metabolism > biosynthesis > starch synthase activities

Genes assigned to this bin (1):
- Sp1g10330
